Pathway: Lipopolysaccharide biosynthesis - Andrographis paniculata
KEGG pathway apan00540
Organism: Andrographis paniculata (Eukaryotes > Plants > Eudicots > Acanthus family)
Genes are placed on KEGG's reference pathway by orthology. The organism may not use every step.
Class: Metabolism > Glycan biosynthesis and metabolism

KDO2-lipid A biosynthesis, Raetz pathway, LpxL-LpxM type (module M00060, partly present)
Step 1: UDP-N-acetyl-alpha-D-glucosamine => UDP-3-O-(3-hydroxytetradecanoyl)-N-acetylglucosamine. (3R)-3-Hydroxytetradecanoyl-[acyl-carrier protein] + UDP-N-acetyl-alpha-D-glucosamine <=> Acyl-carrier protein + UDP-3-O-(3-hydroxytetradecanoyl)-N-acetylglucosamine (R04567, EC 2.3.1.129). Catalysed by UDP-N-acetylglucosamine acyltransferase: 127251815.
Step 2: UDP-3-O-(3-hydroxytetradecanoyl)-N-acetylglucosamine => UDP-3-O-(3-hydroxytetradecanoyl)-D-glucosamine. UDP-3-O-(3-hydroxytetradecanoyl)-N-acetylglucosamine + H2O <=> UDP-3-O-(3-hydroxytetradecanoyl)-D-glucosamine + Acetate (R04587, EC 3.5.1.108). Catalysed by UDP-3-O-[3-hydroxymyristoyl] N-acetylglucosamine deacetylase: 127260972.
Step 3: UDP-3-O-(3-hydroxytetradecanoyl)-D-glucosamine => UDP-2,3-bis(3-hydroxytetradecanoyl)glucosamine. UDP-3-O-(3-hydroxytetradecanoyl)-D-glucosamine + (3R)-3-Hydroxytetradecanoyl-[acyl-carrier protein] <=> UDP-2,3-bis(3-hydroxytetradecanoyl)glucosamine + Acyl-carrier protein (R04550, EC 2.3.1.191). Catalysed by UDP-3-O-[3-hydroxymyristoyl] glucosamine N-acyltransferase: 127249447.
Step 4: UDP-2,3-bis(3-hydroxytetradecanoyl)glucosamine => Lipid X. Reaction R04549. No gene is listed for this step.
Step 5: UDP-2,3-bis(3-hydroxytetradecanoyl)glucosamine + Lipid X => Lipid A disaccharide. UDP-2,3-bis(3-hydroxytetradecanoyl)glucosamine + Lipid X <=> UDP + Lipid A disaccharide (R04606, EC 2.4.1.182). Catalysed by lipid-A-disaccharide synthase: 127251306.
Step 6: Lipid A disaccharide => 2,3,2'3'-Tetrakis(3-hydroxytetradecanoyl)-D-glucosaminyl-1,6-beta-D-glucosamine 1,4'-bisphosphate. ATP + Lipid A disaccharide <=> ADP + 2,3,2'3'-Tetrakis(3-hydroxytetradecanoyl)-D-glucosaminyl-1,6-beta-D-glucosamine 1,4'-bisphosphate (R04657, EC 2.7.1.130). Catalysed by tetraacyldisaccharide 4'-kinase: 127254803.
Step 7: 2,3,2'3'-Tetrakis(3-hydroxytetradecanoyl)-D-glucosaminyl-1,6-beta-D-glucosamine 1,4'-bisphosphate => 3-Deoxy-D-manno-octulosonyl-lipid IV(A). 2,3,2'3'-Tetrakis(3-hydroxytetradecanoyl)-D-glucosaminyl-1,6-beta-D-glucosamine 1,4'-bisphosphate + CMP-3-deoxy-D-manno-octulosonate <=> 3-Deoxy-D-manno-octulosonyl-lipid IV(A) + CMP (R04658, EC 2.4.99.12). Catalysed by 3-deoxy-D-manno-octulosonic-acid transferase: 127250862.
Step 8: 3-Deoxy-D-manno-octulosonyl-lipid IV(A) => KDO2-lipid IVA. 3-Deoxy-D-manno-octulosonyl-lipid IV(A) + CMP-3-deoxy-D-manno-octulosonate <=> KDO2-lipid IVA + CMP (R05074, EC 2.4.99.13). Catalysed by 3-deoxy-D-manno-octulosonic-acid transferase: 127250862.
Step 9: KDO2-lipid IVA => Lauroyl-KDO2-lipid IV(A). Reaction R05146. No gene is listed for this step.
Step 10: Lauroyl-KDO2-lipid IV(A) => KDO2-lipid A. Reaction R05075. No gene is listed for this step.

Further reactions
* 3-Deoxy-D-manno-octulosonyl-lipid IV(A) + CMP-3-deoxy-D-manno-octulosonate <=> Di[3-deoxy-D-manno-octulosonyl]-lipid IV(A) + CMP (R06285, EC 2.4.99.13). Catalysed by 3-deoxy-D-manno-octulosonic-acid transferase: 127250862.
